PLXNA3: predicted functional interactions
Reactome functional interaction network. Organism: Homo sapiens.

PLXNA3 has a predicted functional interaction (classifier score) with PLXNA2 (0.90), PLXNB2 (0.94), PLXND1 (0.95), SEMA3B (0.90), SEMA3E (0.90), SEMA3F (0.94), SEMA4D (0.90), SEMA5B (0.93), SEMA6A (0.95), SEMA6D (0.93).